EMBL GEMs Hyphomonas neptunium ATCC 15444: Tyrosine, Tryptophan, and Phenylalanine Metabolism
Organism: Hyphomonas neptunium ATCC 15444
21 reactions and 23 genes.
The model file names no subsystems; reactions are grouped by the subsystem or pathway that their identifiers have in BiGG, VMH, KEGG or MetaCyc, so a group may be only a fragment of its pathway.

reaction | equation | compartment | EC | gene rule | PMID
DDPA: 3-deoxy-D-arabino-heptulosonate 7-phosphate synthetase | D-Erythrose 4-phosphate + H2O + Phosphoenolpyruvate → 2-Dehydro-3-deoxy-D-arabino-heptonate 7-phosphate + Phosphate | cytosol | 2.5.1.54 | WP_011645737.1 | -
DHQS: 3-dehydroquinate synthase | 2-Dehydro-3-deoxy-D-arabino-heptonate 7-phosphate → 3-Dehydroquinate + Phosphate | cytosol | 4.2.3.4 | WP_011645116.1 | -
DHQTi: 3-dehydroquinate dehydratase, irreversible | 3-Dehydroquinate → 3-Dehydroshikimate + H2O | cytosol | 4.2.1.10 | WP_011647241.1 | -
SHK3Dr: Shikimate dehydrogenase | 3-Dehydroshikimate + H+ + NADPH ⇌ NADP+ + Shikimate | cytosol | 1.1.1.282 | WP_011645037.1 | -
SHKK: Shikimate kinase | ATP + Shikimate → ADP + H+ + Shikimate 5-phosphate | cytosol | 2.7.1.71 | WP_011645115.1 | -
PSCVT: 3-phosphoshikimate 1-carboxyvinyltransferase | Phosphoenolpyruvate + Shikimate 5-phosphate ⇌ 5-O-(1-Carboxyvinyl)-3-phosphoshikimate + Phosphate | cytosol | 2.5.1.19 | WP_011645229.1 | -
CHORS: Chorismate synthase | 5-O-(1-Carboxyvinyl)-3-phosphoshikimate → Chorismate + Phosphate | cytosol | 4.2.3.5 | WP_011645850.1 | -
ANS: Anthranilate synthase | Chorismate + L-Glutamine → Anthranilate + L-Glutamate + H+ + Pyruvate | cytosol | 4.1.3.27 | WP_011646793.1 or (WP_011646793.1 and WP_011646794.1) | -
ANPRT: Anthranilate phosphoribosyltransferase | Anthranilate + 5-Phospho-alpha-D-ribose 1-diphosphate → Diphosphate + N-(5-Phospho-D-ribosyl)anthranilate | cytosol | 2.4.2.18 | WP_011646792.1 or WP_011646793.1 | -
PRAIi: Phosphoribosylanthranilate isomerase (irreversible) | N-(5-Phospho-D-ribosyl)anthranilate → 1-(2-Carboxyphenylamino)-1-deoxy-D-ribulose 5-phosphate | cytosol | 5.3.1.24 | WP_011648443.1 | -
IGPS: Indole-3-glycerol-phosphate synthase | 1-(2-Carboxyphenylamino)-1-deoxy-D-ribulose 5-phosphate + H+ → C'-(3-Indolyl)-glycerol 3-phosphate + CO2 + H2O | cytosol | 4.1.1.48 | WP_011646791.1 | -
TRPS1: Tryptophan synthase (indoleglycerol phosphate) | C'-(3-Indolyl)-glycerol 3-phosphate + L-Serine → Glyceraldehyde 3-phosphate + H2O + L-Tryptophan | cytosol | 4.2.1.20 | WP_011648440.1 and WP_011648442.1 | -
TRPAS2: Tryptophanase (L-tryptophan) | H2O + L-Tryptophan ⇌ Indole + Ammonium + Pyruvate | cytosol | 4.1.99.1 | WP_011645837.1 | -
TRPS2: Tryptophan synthase (indole) | Indole + L-Serine → H2O + L-Tryptophan | cytosol | 4.2.1.20 | WP_011648442.1 | -
TRPS3: Tryptophan synthase (indoleglycerol phosphate) | C'-(3-Indolyl)-glycerol 3-phosphate → Glyceraldehyde 3-phosphate + Indole | cytosol | 4.2.1.20 | WP_011648440.1 | -
PHETA1: Phenylalanine transaminase | 2-Oxoglutarate + L-Phenylalanine ⇌ L-Glutamate + Phenylpyruvate | cytosol | 2.6.1.9 | WP_011645681.1 or WP_011646145.1 or WP_011647942.1 or WP_011648064.1 or WP_049755134.1 | -
TYRTA: Tyrosine transaminase | 2-Oxoglutarate + L-Tyrosine ⇌ 3-(4-Hydroxyphenyl)pyruvate + L-Glutamate | cytosol | 2.6.1.1, 2.6.1.5, 2.6.1.57 | WP_011645681.1 or WP_011646145.1 or WP_011647942.1 or WP_049755134.1 | -
IOR3b: Indolepyruvate ferredoxin oxidoreductase (hydroxyphenylpyvurate) | 3-(4-Hydroxyphenyl)pyruvate + CoA + Ferredoxin (oxidized form 4:2) ⇌ CO2 + H+ + 4 Hydroxyphenylacetyl CoA C29H42N7O18P3S + Ferredoxin (reduced form 4:2) | cytosol | - | - | -
CHORM: Chorismate mutase | Chorismate → Prephenate | cytosol | 5.4.99.5 | WP_011645071.1 | -
PPND: Prephenate dehydrogenase | NAD+ + Prephenate → 3-(4-Hydroxyphenyl)pyruvate + CO2 + NADH | cytosol | 1.3.1.12 | WP_011645071.1 or WP_011645229.1 or WP_011648368.1 | -
PPNDH: Prephenate dehydratase | H+ + Prephenate → CO2 + H2O + Phenylpyruvate | cytosol | 4.2.1.91 | WP_011645071.1 or WP_011645688.1 | -

Genes: WP_011646792.1, WP_011646793.1, WP_011646794.1, WP_011645071.1, WP_011645850.1, WP_011645737.1, WP_011645116.1, WP_011647241.1, WP_011646791.1, WP_011645681.1, WP_011646145.1, WP_011647942.1, WP_011648064.1, WP_049755134.1, WP_011645229.1, WP_011648368.1, WP_011645688.1, WP_011648443.1, WP_011645037.1, WP_011645115.1, WP_011645837.1, WP_011648440.1, WP_011648442.1